EMBL GEMs Moellerella wisconsensis ATCC 35017: Murein Recycling
Organism: Moellerella wisconsensis ATCC 35017
30 reactions and 27 genes.
The model file names no subsystems; reactions are grouped by the subsystem or pathway that their identifiers have in BiGG, VMH, KEGG or MetaCyc, so a group may be only a fragment of its pathway.

- L-alanine-D-glutamate ⇌ L-alanine-L-glutamate in the cytosol. L-alanyl-gamma-glutamate epimerase (EC 5.1.1.20), no gene assigned.
- L-alanine-L-glutamate + H2O → L-Alanine + L-Glutamate in the cytosol. L-alanyl-gamma-L-glutamate peptidase (EC 3.4.13.18), encoded by WP_053909120.1.
- H2O + Two disacharide linked murein units, tripeptide crosslinked tetrapeptide (A2pm->D-ala) (middle of chain) → Two linked disacharide tetrapeptide and tripeptide murein units (uncrosslinked, middle of chain) in the periplasm. Murein D,D-endopeptidase (murein3px4p) (periplasm), encoded by WP_053907095.1.
- Two linked disacharide tetrapeptide and tripeptide murein units (uncrosslinked, middle of chain) → N-Acetyl-D-glucosamine(anhydrous)N-Acetylmuramyl-tripeptide + N-Acetyl-D-glucosamine(anhydrous)N-Acetylmuramyl-tetrapeptide in the periplasm. Murein lytic transglycosylase (murein4p3p) (periplasm), encoded by WP_053906912.1 or WP_053907621.1 or WP_053907685.1 or WP_053907988.1 or WP_053908420.1 or WP_053908650.1 or WP_053909154.1.
- N-Acetyl-D-glucosamine(anhydrous)N-Acetylmuramyl-tripeptide + H2O → L-alanine-D-glutamate-meso-2,6-diaminoheptanedioate + N-Acetyl-D-glucosamine(anhydrous)N-Acetylmuramic acid in the periplasm. N-Acetyl-D-glucosamine(anhydrous)N-Acetylmuramyl-tripeptide amidase (periplasm), encoded by WP_053906913.1 or WP_053907115.1.
- ATP [cytosol] + H2O [cytosol] + L-alanine-D-glutamate-meso-2,6-diaminoheptanedioate [periplasm] → L-alanine-D-glutamate-meso-2,6-diaminoheptanedioate [cytosol] + ADP [cytosol] + H+ [cytosol] + Phosphate [cytosol]. Tripeptide (LalaDgluMdap) transport via ABC system (periplasm), encoded by WP_053908271.1 and WP_053908272.1 and WP_053908273.1 and WP_053908274.1 and WP_053908582.1.
- L-alanine-D-glutamate-meso-2,6-diaminoheptanedioate + ATP + UDP-N-acetylmuramate → ADP + H+ + Phosphate + UDP-N-acetylmuramoyl-L-alanyl-D-gamma-glutamyl-meso-2,6-diaminopimelate in the cytosol. UDP-N-acetylmuramate:L-alanyl-gamma-D-glutamyl-meso-diaminopimelate ligase, encoded by mpl [WP_047254810_1].
- N-Acetyl-D-glucosamine(anhydrous)N-Acetylmuramic acid [periplasm] + H+ [periplasm] → N-Acetyl-D-glucosamine(anhydrous)N-Acetylmuramic acid [cytosol] + H+ [cytosol]. GlcNAc-anhMurNAc transport in via proton symport (periplasm), encoded by WP_053907671.1.
- N-Acetyl-D-glucosamine(anhydrous)N-Acetylmuramic acid + H2O → N-Acetyl-D-glucosamine + 1,6-anhydrous-N-Acetylmuramate in the cytosol. N-Acetyl-D-glucosamine(anhydrous)N-Acetylmuramyl beta -1,4-N-acetylglucosaminidase, encoded by WP_053908158.1.
- N-Acetyl-D-glucosamine + ATP → N-Acetyl-D-glucosamine 6-phosphate + ADP + H+ in the cytosol. N-acetylglucosamine kinase (EC 2.7.1.59), encoded by WP_053907270.1.
- 1,6-anhydrous-N-Acetylmuramate + ATP + H2O → N-acetylmuramate 6-phosphate + ADP + H+ in the cytosol. 1,6-anhydrous-N-Acetylmuramate kinase, encoded by WP_053908602.1.
- N-Acetyl-D-glucosamine(anhydrous)N-Acetylmuramyl-tripeptide [periplasm] + H+ [periplasm] → N-Acetyl-D-glucosamine(anhydrous)N-Acetylmuramyl-tripeptide [cytosol] + H+ [cytosol]. GlcNAc-anhMurNAc tripeptide transport in via proton symport (periplasm), encoded by WP_053907671.1.
- N-Acetyl-D-glucosamine(anhydrous)N-Acetylmuramyl-tripeptide + H2O → L-alanine-D-glutamate-meso-2,6-diaminoheptanedioate + N-Acetyl-D-glucosamine(anhydrous)N-Acetylmuramic acid in the cytosol. N-Acetyl-D-glucosamine(anhydrous)N-Acetylmuramyl-tripeptide amidase, encoded by WP_053907883.1.
- N-Acetyl-D-glucosamine(anhydrous)N-Acetylmuramyl-tripeptide + H2O → N-Acetyl-D-glucosamine + 1,6-anhydrous-N-Acetylmuramyl-tripeptide in the cytosol. N-Acetyl-D-glucosamine(anhydrous)N-Acetylmuramyl-tripeptide beta -1,4-N-acetylglucosaminidase, encoded by WP_053908158.1.
- 1,6-anhydrous-N-Acetylmuramyl-tripeptide + H2O → L-alanine-D-glutamate-meso-2,6-diaminoheptanedioate + 1,6-anhydrous-N-Acetylmuramate in the cytosol. Anhydrous-N-Acetylmuramyl-tripeptide amidase, encoded by WP_053907883.1.
- N-Acetyl-D-glucosamine(anhydrous)N-Acetylmuramyl-tetrapeptide + H2O → L-alanine-D-glutamate-meso-2,6-diaminoheptanedioate-D-alanine + N-Acetyl-D-glucosamine(anhydrous)N-Acetylmuramic acid in the periplasm. N-Acetyl-D-glucosamine(anhydrous)N-Acetylmuramyl-tetrapeptide amidase (periplasm), encoded by WP_053906913.1 or WP_053907115.1.
- ATP [cytosol] + H2O [cytosol] + L-alanine-D-glutamate-meso-2,6-diaminoheptanedioate-D-alanine [periplasm] → L-alanine-D-glutamate-meso-2,6-diaminoheptanedioate-D-alanine [cytosol] + ADP [cytosol] + H+ [cytosol] + Phosphate [cytosol]. Tetrapeptide (LalaDgluMdapDala) transport via ABC system (periplasm), encoded by WP_053908270.1 and WP_053908271.1 and WP_053908272.1 and WP_053908273.1 and WP_053908274.1.
- L-alanine-D-glutamate-meso-2,6-diaminoheptanedioate-D-alanine + ATP + UDP-N-acetylmuramate → ADP + H+ + Phosphate + UDP-N-acetylmuramoyl-L-alanyl-D-gamma-glutamyl-meso-2,6-diaminopimelate-D-alanine in the cytosol. UDP-N-acetylmuramate:L-alanyl-gamma-D-glutamyl-meso-diaminopimelate-D-alanine ligase, encoded by mpl [WP_047254810_1].
- H2O + UDP-N-acetylmuramoyl-L-alanyl-D-gamma-glutamyl-meso-2,6-diaminopimelate-D-alanine → D-Alanine + UDP-N-acetylmuramoyl-L-alanyl-D-gamma-glutamyl-meso-2,6-diaminopimelate in the cytosol. UDP-N-acetylmuramoyl-L-alanyl-D-gamma-glutamyl-meso-2,6-diaminopimelate-D-alanine L,D-carboxypeptidase, no gene assigned.
- N-Acetyl-D-glucosamine(anhydrous)N-Acetylmuramyl-tetrapeptide [periplasm] + H+ [periplasm] → N-Acetyl-D-glucosamine(anhydrous)N-Acetylmuramyl-tetrapeptide [cytosol] + H+ [cytosol]. GlcNAc-anhMurNAc tetrapeptide transport in via proton symport (periplasm), encoded by WP_053907671.1.
- N-Acetyl-D-glucosamine(anhydrous)N-Acetylmuramyl-tetrapeptide + H2O → L-alanine-D-glutamate-meso-2,6-diaminoheptanedioate-D-alanine + N-Acetyl-D-glucosamine(anhydrous)N-Acetylmuramic acid in the cytosol. N-Acetyl-D-glucosamine(anhydrous)N-Acetylmuramyl-tetrapeptide amidase, encoded by WP_053907883.1.
- N-Acetyl-D-glucosamine(anhydrous)N-Acetylmuramyl-tetrapeptide + H2O → N-Acetyl-D-glucosamine + 1,6-anhydrous-N-Acetylmuramyl-tetrapeptide in the cytosol. N-Acetyl-D-glucosamine(anhydrous)N-Acetylmuramyl-tetrapeptide beta -1,4-N-acetylglucosaminidase, encoded by WP_053908158.1.
- 1,6-anhydrous-N-Acetylmuramyl-tetrapeptide + H2O → L-alanine-D-glutamate-meso-2,6-diaminoheptanedioate-D-alanine + 1,6-anhydrous-N-Acetylmuramate in the cytosol. Anhydrous-N-Acetylmuramyl-tetrapeptide amidase, encoded by WP_053907883.1.
- H2O + Two disacharide linked murein units, pentapeptide crosslinked tetrapeptide (A2pm->D-ala) (middle of chain) → Two linked disacharide pentapeptide and tetrapeptide murein units (uncrosslinked, middle of chain) in the periplasm. Murein D,D-endopeptidase (murein5px4p) (periplasm), encoded by WP_053907095.1.
- H2O + Three disacharide linked murein units (tetrapeptide crosslinked tetrapeptide (A2pm->D-ala) & tetrapeptide corsslinked tetrapeptide (A2pm->D-ala)) (middle of chain) → Three disacharide linked murein units (tetrapeptide crosslinked tetrapeptide (A2pm->D-ala), one uncrosslinked tetrapaptide) (middle of chain) in the periplasm. Murein D,D-endopeptidase (murein4px4px4p) (periplasm), encoded by WP_053907095.1.
- Three disacharide linked murein units (tetrapeptide crosslinked tetrapeptide (A2pm->D-ala), one uncrosslinked tetrapaptide) (middle of chain) → N-Acetyl-D-glucosamine(anhydrous)N-Acetylmuramyl-tetrapeptide + Two disacharide linked murein units, tetrapeptide corsslinked tetrapeptide (A2pm->D-ala) (middle of chain) in the periplasm. Murein lytic transglycosylase (murein4px4p4p) (periplasm), encoded by WP_053906912.1 or WP_053907621.1 or WP_053907685.1 or WP_053907988.1 or WP_053908420.1 or WP_053908650.1 or WP_053909154.1.
- H2O + Two disacharide linked murein units, tetrapeptide corsslinked tetrapeptide (A2pm->D-ala) (middle of chain) → Two linked disacharide tetrapeptide murein units (uncrosslinked, middle of chain) in the periplasm. Murein D,D-endopeptidase (murein4px4p) (periplasm), encoded by WP_053907095.1.
- Two linked disacharide tetrapeptide murein units (uncrosslinked, middle of chain) → 2 N-Acetyl-D-glucosamine(anhydrous)N-Acetylmuramyl-tetrapeptide in the periplasm. Murein lytic transglycosylase (murein4p4p) (periplasm), encoded by WP_053906912.1 or WP_053907621.1 or WP_053907685.1 or WP_053907988.1 or WP_053908420.1 or WP_053908650.1 or WP_053909154.1.
- H2O + Two disacharide linked murein units, pentapeptide corsslinked tripeptide (A2pm->A2pm) (middle of chain) → Two linked disacharide pentapeptide and tripeptide murein units (uncrosslinked, middle of chain) in the periplasm. Murein L,D-endopeptidase (murein5px3p) (periplasm), encoded by WP_053907224.1 or bepA [WP_053908210_1] or WP_053908258.1 or WP_053908450.1.
- Two linked disacharide tripeptide murein units (uncrosslinked, middle of chain) → 2 N-Acetyl-D-glucosamine(anhydrous)N-Acetylmuramyl-tripeptide in the periplasm. Murein lytic transglycosylase (murein3p3p) (periplasm), encoded by WP_053906912.1 or WP_053907621.1 or WP_053907685.1 or WP_053907988.1 or WP_053908420.1 or WP_053908650.1 or WP_053909154.1.